Mismatch repair - Thermosphaera chiliense
KEGG pathway tcs03430
Organism: Thermosphaera chiliense (Prokaryotes > Archaea > Thermoproteota > Thermosphaera)
Derived from the reference map by orthology, which does not show that the pathway is active here.
Only part of this genome's gene assignments is listed here.
Class: Genetic Information Processing > Replication and repair

Genes:
  pcn (IMZ38_00110): proliferating cell nuclear antigen (pcna) [K04802]
